Myo-inositol degradation into D-glucuronate in Allacma fusca

Class: Polyol metabolism. Proteins placed by automatic annotation (unreviewed entries).

Sub-pathway: D-glucuronate from myo-inositol
Step 1 of 1: inositol oxygenase (EC 1.13.99.1). Genes: AFUS01_LOCUS13877 (A0A8J2KEZ0)
  myo-inositol + O2 = D-glucuronate + H2O + H(+) [RHEA:23696]
